PlantSEED subsystem: Chlorophyll Biosynthesis

Organism: Capsella rubella. PlantSEED functional roles with their genes and reactions; genes were assigned by protein similarity to curated Arabidopsis enzymes.

Uroporphyrinogen III decarboxylase (EC 4.1.1.37)
  genes: Carubv10015606m, Carubv10023374m
  4 H+ + UroporphyrinogenIII => 4 CO2 + CoproporphyrinogenIII
Coproporphyrinogen III oxidase, aerobic (EC 1.3.3.3)
  genes: Carubv10009383m, Carubv10003781m
  O2 + 2 H+ + CoproporphyrinogenIII => 2 H2O + 2 CO2 + ProtoporphyrinogenIX
Protoporphyrinogen IX oxidase, aerobic, HemY (EC 1.3.3.4)
  genes: Carubv10000586m, Carubv10000663m
  3 O2 + 2 ProtoporphyrinogenIX <=> 6 H2O + 2 Protoporphyrin
Protoporphyrin IX Mg-chelatase subunit D (EC 6.6.1.1)
  genes: Carubv10008387m
  H2O + ATP + Mg + Protoporphyrin <=> ADP + Phosphate + 3 H+ + Mg-protoporphyrin IX
Protoporphyrin IX Mg-chelatase subunit H (EC 6.6.1.1)
  genes: Carubv10000044m
  H2O + ATP + Mg + Protoporphyrin <=> ADP + Phosphate + 3 H+ + Mg-protoporphyrin IX
Protoporphyrin IX Mg-chelatase subunit I (EC 6.6.1.1)
  genes: Carubv10004877m, Carubv10026479m
  H2O + ATP + Mg + Protoporphyrin <=> ADP + Phosphate + 3 H+ + Mg-protoporphyrin IX
Mg-protoporphyrin O-methyltransferase (EC 2.1.1.11)
  genes: Carubv10005296m
  S-Adenosyl-L-methionine + Mg-protoporphyrin IX <=> S-Adenosyl-homocysteine + Mg-Protoporphyrin IX 13-monomethyl ester
Mg protoporphyrin IX monomethyl ester oxidative cyclase (aerobic) (EC 1.14.13.81)
  genes: Carubv10017355m
  NADPH + O2 + H+ + Mg-Protoporphyrin IX 13-monomethyl ester => H2O + NADP + 13(1)-Hydroxy-Mg-protoporphyrin IX 13-monomethyl ester
  NADPH + O2 + H+ + 13(1)-Oxo-Mg-protoporphyrin IX 13-monomethyl ester => 2 H2O + NADP + Divinylprotochlorophyllide
  NADPH + O2 + H+ + 13(1)-Hydroxy-Mg-protoporphyrin IX 13-monomethyl ester => 2 H2O + NADP + 13(1)-Oxo-Mg-protoporphyrin IX 13-monomethyl ester
Divinyl (proto)chlorophyllide a 8-vinyl-reductase (EC 1.3.1.75)
  genes: Carubv10003017m
  NADPH + H+ + Divinylprotochlorophyllide <=> NADP + monovinyl protochlorophyllide a
Geranylgeranyl diphosphate reductase (EC 1.3.1.83)
  genes: Carubv10020078m
  NADPH + H+ + Tetrahydrogeranylgeranyl diphosphate => NADP + Phytyl diphosphate
  NADPH + H+ + Dihydrogeranylgeranyl diphosphate => NADP + Tetrahydrogeranylgeranyl diphosphate
  NADPH + H+ + Geranylgeranyl diphosphate => NADP + Dihydrogeranylgeranyl diphosphate
  NADPH + H+ + GG-chl a <=> NADP + dihydroGG-chl a
  NADPH + 2 H+ + tetrahydroGG-chl a <=> NADP + Chlorophyll a
  NADPH + H+ + dihydroGG-chl a <=> NADP + tetrahydroGG-chl a
Chlorophyll a synthase ChlG (EC 2.5.1.62)
  genes: Carubv10018735m
  2 H+ + Chlorophyllide + Phytyl diphosphate <=> PPi + Chlorophyll a
  H+ + Geranylgeranyl diphosphate + Chlorophyllide <=> PPi + GG-chl a
Light-dependent protochlorophyllide reductase (EC 1.3.1.33)
  genes: Carubv10026484m, Carubv10009346m, Carubv10004971m
  NADP + Chlorophyllide <=> NADPH + H+ + monovinyl protochlorophyllide a

Class: Cofactors

MetaCyc pathways covered: 3,8-divinyl-chlorophyllide a biosynthesis I (aerobic, light-dependent); chlorophyll a biosynthesis II; chlorophyll a biosynthesis I